AGORA2 Bacteroides eggerthii DSM 20697: Phenylalanine metabolism
Organism: Bacteroides eggerthii DSM 20697
13 reactions and 13 genes.

- D-Erythrose 4-phosphate + H2O + Phosphoenolpyruvate → 2-Dehydro-3-deoxy-D-arabino-heptonate 7-phosphate + phosphate in the cytosol. 3-deoxy-D-arabino-heptulosonate 7-phosphate synthetase (EC 4.1.2.15), encoded by 483216.6.peg.112.
- 2-Dehydro-3-deoxy-D-arabino-heptonate 7-phosphate → 3-Dehydroquinate + phosphate in the cytosol. 3-dehydroquinate synthase (EC 4.2.3.4), encoded by 483216.6.peg.1487.
- 3-Dehydroquinate → 3-Dehydroshikimate + H2O in the cytosol. 3-dehydroquinate dehydratase, irreversible (EC 4.2.1.10), encoded by 483216.6.peg.2922.
- 3-Dehydroshikimate + H+ + NADPH ⇌ NADP+ + Shikimate in the cytosol. shikimate dehydrogenase (EC 1.1.1.25), encoded by 483216.6.peg.1609.
- ATP + Shikimate → ADP + H+ + Shikimate 5-phosphate in the cytosol. shikimate kinase (EC 2.7.1.71), encoded by 483216.6.3200_1.peg.
- Phosphoenolpyruvate + Shikimate 5-phosphate ⇌ 5-O-(1-Carboxyvinyl)-3-phosphoshikimate + phosphate in the cytosol. 3-phosphoshikimate 1-carboxyvinyltransferase (EC 2.5.1.19), encoded by 483216.6.1480_6.peg.
- 5-O-(1-Carboxyvinyl)-3-phosphoshikimate → chorismate + phosphate in the cytosol. chorismate synthase (EC 4.2.3.5), encoded by 483216.6.259.peg.
- chorismate → Prephenate in the cytosol. chorismate mutase (EC 5.4.99.5), encoded by 483216.6.112.peg.
- L-Arogenate + Oxaloacetate ⇌ L-aspartate + Prephenate in the cytosol. L-arogenate:2-oxoglutarate aminotransferase (EC 2.6.1.57), encoded by 483216.6.113_21_16.peg or 483216.6.113_21_16.peg or 483216.6.2121_21.peg or 483216.6.2575_20.peg or 483216.6.2686_21.peg.
- H+ + Prephenate → CO2 + H2O + keto-phenylpyruvate in the cytosol. prephenate dehydratase (EC 4.2.1.51), encoded by 483216.6.114_13.peg.
- CoA + Oxidized ferredoxin + H+ + keto-phenylpyruvate ⇌ CO2 + Reduced ferredoxin + phenylacetyl-CoA(4-) in the cytosol. indolepyruvate ferredoxin oxidoreductase (phenylpyvurate) (EC 1.2.7.8), no gene assigned.
- ATP + CoA + phenylacetate ⇌ AMP + phenylacetyl-CoA(4-) + Diphosphate in the cytosol. phenylacetate-CoA ligase (EC 6.2.1.30), no gene assigned.
- 2-Oxoglutarate + L-phenylalanine ⇌ L-glutamate + keto-phenylpyruvate in the cytosol. Phenylalanine Transaminase (EC 2.6.1.1, 2.6.1.42, 2.6.1.5, 2.6.1.57, 2.6.1.58, 2.6.1.9), encoded by 483216.6.113_21_16.peg or 483216.6.113_21_16.peg or 483216.6.2121_21.peg or 483216.6.2575_20.peg or 483216.6.2686_21.peg.

Genes: 483216.6.112.peg, 483216.6.259.peg, 483216.6.peg.112, 483216.6.peg.1487, 483216.6.peg.2922, 483216.6.113_21_16.peg, 483216.6.2121_21.peg, 483216.6.2575_20.peg, 483216.6.2686_21.peg, 483216.6.114_13.peg, 483216.6.1480_6.peg, 483216.6.peg.1609, 483216.6.3200_1.peg